Pathway: Glycosphingolipid biosynthesis - lacto and neolacto series - Suncus etruscus (white-toothed pygmy shrew)
KEGG pathway setr00601
Organism: Suncus etruscus (white-toothed pygmy shrew) (Eukaryotes > Animals > Mammals > Eulipotyphla)
The steps and any description are KEGG's general ones. This genome's genes are matched to them by orthology.
Class: Metabolism > Glycan biosynthesis and metabolism

Glycosphingolipid biosynthesis, lacto-series, LacCer => Lc4Cer (module M00070, complete in this genome)
1) Lactosylceramide => Lc3Cer. UDP-N-acetyl-D-glucosamine + Lactosylceramide <=> UDP + Lc3Cer (R05971, EC 2.4.1.206). Catalysed by beta-1,3-N-acetylglucosaminyltransferase 5: B3GNT5 (126012071).
2) Lc3Cer => Lc4Cer. UDP-D-galactose + Lc3Cer <=> UDP + Lc4Cer (R06006, EC 2.4.1.86). Catalysed by beta-1,3-galactosyltransferase 5: B3GALT5 (126025603); beta-1,3-galactosyltransferase 1: B3GALT1 (126009117); beta-1,3-galactosyltransferase 2: B3GALT2 (126003480).

Further reactions
Lc3Cer => Paragloboside. UDP-D-galactose + Lc3Cer <=> UDP + Paragloboside (R05977, EC 2.4.1.275, 2.4.1.-). Catalysed by beta-1,4-galactosyltransferase 1: B4GALT1 (126009251); beta-1,4-galactosyltransferase 2: B4GALT2 (126011180); beta-1,4-galactosyltransferase 3: B4GALT3 (126013854); beta-1,4-galactosyltransferase 4: B4GALT4 (126026217).
Lc4Cer => 3'-isoLM1. CMP-N-acetylneuraminate + Lc4Cer <=> CMP + 3'-isoLM1 (R06153, EC 2.4.3.6). Catalysed by N-acetyllactosaminide alpha-2,3-sialyltransferase (sialyltransferase 6): ST3GAL3 (126011176); beta-galactoside alpha-2,3-sialyltransferase (sialyltransferase 4C): ST3GAL4 (126016333).
Lc4Cer => IV2Fuc-Lc4Cer. GDP-L-fucose + Lc4Cer <=> GDP + IV2Fuc-Lc4Cer (R06156, EC 2.4.1.69). Catalysed by galactoside 2-L-fucosyltransferase 1/2: FUT1 (126028611).
Lc4Cer => (Gal)3 (Glc)1 (GlcNAc)1 (Cer)1. UDP-D-galactose + Lc4Cer <=> UDP + G00038 (R06169, EC 2.4.1.87). Catalysed by N-acetyllactosaminide 3-alpha-galactosyltransferase: GGTA1 (126008813).
(Gal)3 (Glc)1 (GlcNAc)1 (Cer)1 => Type IB glycolipid. GDP-L-fucose + G00038 <=> GDP + Type IB glycolipid (R06170, EC 2.4.1.69). Catalysed by galactoside 2-L-fucosyltransferase 1/2: FUT1.
Paragloboside => nLc5Cer. UDP-N-acetyl-D-glucosamine + Paragloboside <=> UDP + nLc5Cer (R05975, EC 2.4.1.149). Catalysed by N-acetyllactosaminide beta-1,3-N-acetylglucosaminyltransferase: B3GNT2 (126024352); beta-1,3-N-acetylglucosaminyltransferase 3: B3GNT3 (126030205).
nLc5Cer => nLc6Cer. UDP-D-galactose + nLc5Cer <=> UDP + nLc6Cer (R06033, EC 2.4.1.-). Catalysed by beta-1,4-galactosyltransferase 1: B4GALT1; beta-1,4-galactosyltransferase 3: B4GALT3; beta-1,4-galactosyltransferase 4: B4GALT4.
nLc6Cer => nLc7Cer. UDP-N-acetyl-D-glucosamine + nLc6Cer <=> UDP + nLc7Cer (R05974, EC 2.4.1.149). Catalysed by N-acetyllactosaminide beta-1,3-N-acetylglucosaminyltransferase: B3GNT2; beta-1,3-N-acetylglucosaminyltransferase 3: B3GNT3.
nLc6Cer => VI2Fuc-nLc6. GDP-L-fucose + nLc6Cer <=> GDP + VI2Fuc-nLc6 (R06035, EC 2.4.1.69). Catalysed by galactoside 2-L-fucosyltransferase 1/2: FUT1.
VI2Fuc-nLc6 => (Gal)3 (Glc)1 (GlcNAc)2 (LFuc)2 (Cer)1. GDP-L-fucose + VI2Fuc-nLc6 <=> GDP + G00081 (R06076, EC 2.4.1.152). Catalysed by 4-galactosyl-N-acetylglucosaminide 3-alpha-L-fucosyltransferase: FUT9 (126006004); galactoside alpha-1,3-fucosyltransferase 4: FUT4 (126016449).
(Gal)3 (Glc)1 (GlcNAc)2 (LFuc)2 (Cer)1 => Trifucosyl Lewis y. GDP-L-fucose + G00081 <=> GDP + Trifucosyl Lewis y (R06227, EC 2.4.1.152, 2.4.1.-). Catalysed by 4-galactosyl-N-acetylglucosaminide 3-alpha-L-fucosyltransferase: FUT9; galactoside alpha-1,3-fucosyltransferase 4: FUT4.
nLc6Cer => VI3NeuAc-nLc6Cer. CMP-N-acetylneuraminate + nLc6Cer <=> CMP + VI3NeuAc-nLc6Cer (R06037, EC 2.4.3.6). Catalysed by N-acetyllactosaminide alpha-2,3-sialyltransferase (sialyltransferase 10): ST3GAL6 (126025939).
nLc6Cer => V3Fuc-nLc6Cer. GDP-L-fucose + nLc6Cer <=> GDP + V3Fuc-nLc6Cer (R06038, EC 2.4.1.152, 2.4.1.-). Catalysed by 4-galactosyl-N-acetylglucosaminide 3-alpha-L-fucosyltransferase: FUT9; galactoside alpha-1,3-fucosyltransferase 4: FUT4.
V3Fuc-nLc6Cer => V3Fuc,III3Fuc-nLc6Cer. GDP-L-fucose + V3Fuc-nLc6Cer <=> GDP + V3Fuc,III3Fuc-nLc6Cer (R06221, EC 2.4.1.152, 2.4.1.-). Catalysed by 4-galactosyl-N-acetylglucosaminide 3-alpha-L-fucosyltransferase: FUT9; galactoside alpha-1,3-fucosyltransferase 4: FUT4.
nLc6Cer => (Gal)3 (Glc)1 (GlcNAc)3 (Cer)1. UDP-N-acetyl-D-glucosamine + nLc6Cer <=> UDP + G00077 (R06189, EC 2.4.1.150). Catalysed by N-acetyllactosaminide beta-1,6-N-acetylglucosaminyltransferase: 125996031, 125996248.
nLc6Cer => III3Fuc-nLc6Cer. GDP-L-fucose + nLc6Cer <=> GDP + III3Fuc-nLc6Cer (R06230, EC 2.4.1.152, 2.4.1.-). Catalysed by 4-galactosyl-N-acetylglucosaminide 3-alpha-L-fucosyltransferase: FUT9; galactoside alpha-1,3-fucosyltransferase 4: FUT4.
Paragloboside => IV3Gala-nLc4-Cer. UDP-D-galactose + Paragloboside <=> UDP + IV3Gala-nLc4-Cer (R05978, EC 2.4.1.87). Catalysed by N-acetyllactosaminide 3-alpha-galactosyltransferase: GGTA1.
IV3Gala-nLc4-Cer => Type II B antigen. GDP-L-fucose + IV3Gala-nLc4-Cer <=> GDP + Type II B antigen (R06027, EC 2.4.1.-). Catalysed by galactoside 2-L-fucosyltransferase 1/2: FUT1.
Paragloboside => IV2Fuc-nLc4Cer. GDP-L-fucose + Paragloboside <=> GDP + IV2Fuc-nLc4Cer (R06024, EC 2.4.1.69). Catalysed by galactoside 2-L-fucosyltransferase 1/2: FUT1.
IV2Fuc-nLc4Cer => III3,IV2Fuc-nLc4Cer. GDP-L-fucose + IV2Fuc-nLc4Cer <=> GDP + III3,IV2Fuc-nLc4Cer (R06095, EC 2.4.1.152, 2.4.1.-). Catalysed by 4-galactosyl-N-acetylglucosaminide 3-alpha-L-fucosyltransferase: FUT9; galactoside alpha-1,3-fucosyltransferase 4: FUT4.
Paragloboside => III3Fuc-nLc4Cer. GDP-L-fucose + Paragloboside <=> GDP + III3Fuc-nLc4Cer (R06025, EC 2.4.1.152, 2.4.1.-). Catalysed by 4-galactosyl-N-acetylglucosaminide 3-alpha-L-fucosyltransferase: FUT9; galactoside alpha-1,3-fucosyltransferase 4: FUT4.
Paragloboside => Sialyl-3-paragloboside. CMP-N-acetylneuraminate + Paragloboside <=> CMP + Sialyl-3-paragloboside (R06026, EC 2.4.3.6). Catalysed by N-acetyllactosaminide alpha-2,3-sialyltransferase (sialyltransferase 10): ST3GAL6.
Sialyl-3-paragloboside => 3',8'-LD1. CMP-N-acetylneuraminate + Sialyl-3-paragloboside <=> CMP + 3',8'-LD1 (R06032, EC 2.4.3.8). Catalysed by alpha-N-acetylneuraminate alpha-2,8-sialyltransferase (sialyltransferase 8A): ST8SIA1 (126022805).
Sialyl-3-paragloboside => IV3NeuAc,III3Fuc-nLc4Cer. GDP-L-fucose + Sialyl-3-paragloboside <=> GDP + IV3NeuAc,III3Fuc-nLc4Cer (R06075, EC 2.4.1.-). Catalysed by galactoside alpha-1,3-fucosyltransferase 4: FUT4; galactoside alpha-1,3-fucosyltransferase 7: FUT7 (126020959).
Sialyl-3-paragloboside => IV4GalNAcb-SPG ganglioside. Sialyl-3-paragloboside + UDP-N-acetyl-D-galactosamine <=> IV4GalNAcb-SPG ganglioside + UDP (R13169, EC 2.4.1.165). Catalysed by beta-1,4-N-acetylgalactosaminyltransferase 2: B4GALNT2 (125997603).
Paragloboside => IV4Gala-nLc4-Cer. UDP-D-galactose + Paragloboside <=> UDP + IV4Gala-nLc4-Cer (R11375, EC 2.4.1.228). Catalysed by lactosylceramide 4-alpha-galactosyltransferase: A4GALT (126006905).
Paragloboside => PX2. UDP-N-acetyl-D-galactosamine + Paragloboside <=> UDP + PX2 (R11378, EC 2.4.1.79). Catalysed by galactosylgalactosylglucosylceramide beta-D-acetylgalactosaminyltransferase: B3GALNT1 (126012166).
Gal-TypeIIA glycolipid => Type IIIH glycolipid. GDP-L-fucose + Gal-TypeIIA glycolipid <=> GDP + Type IIIH glycolipid (R06031, EC 2.4.1.69). Catalysed by galactoside 2-L-fucosyltransferase 1/2: FUT1.
nLc8Cer => (Gal)4 (Glc)1 (GlcNAc)3 (LFuc)1 (Cer)1. GDP-L-fucose + nLc8Cer <=> GDP + G00084 (R06039, EC 2.4.1.152, 2.4.1.-). Catalysed by 4-galactosyl-N-acetylglucosaminide 3-alpha-L-fucosyltransferase: FUT9; galactoside alpha-1,3-fucosyltransferase 4: FUT4.
(Gal)4 (Glc)1 (GlcNAc)3 (LFuc)1 (Cer)1 => (Gal)4 (Glc)1 (GlcNAc)3 (LFuc)2 (Cer)1. GDP-L-fucose + G00084 <=> GDP + G00085 (R06222, EC 2.4.1.152, 2.4.1.-). Catalysed by 4-galactosyl-N-acetylglucosaminide 3-alpha-L-fucosyltransferase: FUT9; galactoside alpha-1,3-fucosyltransferase 4: FUT4.
(Gal)4 (Glc)1 (GlcNAc)3 (LFuc)2 (Cer)1 => (Gal)4 (Glc)1 (GlcNAc)3 (LFuc)3 (Cer)1. GDP-L-fucose + G00085 <=> GDP + G00086 (R06224, EC 2.4.1.152, 2.4.1.-). Catalysed by 4-galactosyl-N-acetylglucosaminide 3-alpha-L-fucosyltransferase: FUT9; galactoside alpha-1,3-fucosyltransferase 4: FUT4.
(Gal)4 (GalNAc)1 (Glc)1 (GlcNAc)2 (LFuc)1 (Cer)1 => (Gal)4 (GalNAc)1 (Glc)1 (GlcNAc)2 (LFuc)2 (Cer)1. GDP-L-fucose + G00073 <=> GDP + G00074 (R06041, EC 2.4.1.69). Catalysed by galactoside 2-L-fucosyltransferase 1/2: FUT1.
GDP-L-fucose + iso-nLc8Cer <=> GDP + Monofucosyllactoisooctaosylceramide (R06085, EC 2.4.1.69). Catalysed by galactoside 2-L-fucosyltransferase 1/2: FUT1.
GDP-L-fucose + Monofucosyllactoisooctaosylceramide <=> GDP + G00079 (R06086, EC 2.4.1.69). Catalysed by galactoside 2-L-fucosyltransferase 1/2: FUT1.
GDP-L-fucose + iso-nLc8Cer <=> GDP + Monofucosyllactoisooctaosylceramide (R06089, EC 2.4.1.69). Catalysed by galactoside 2-L-fucosyltransferase 1/2: FUT1.
GDP-L-fucose + Monofucosyllactoisooctaosylceramide <=> GDP + G00079 (R06090, EC 2.4.1.69). Catalysed by galactoside 2-L-fucosyltransferase 1/2: FUT1.

Modules complete in this genome
Glycosphingolipid biosynthesis, lacto-series, LacCer => Lc4Cer (M00070)
Glycosphingolipid biosynthesis, neolacto-series, LacCer => nLc4Cer (M00071)
